Lycopene biosynthesis in Abrus precatorius

Class: Carotenoid biosynthesis. Proteins placed by automatic annotation (unreviewed entries).

Member: 15-cis-phytoene desaturase (EC 1.3.5.5). Genes: LOC113851561 (A0A8B8K2D6)
  2 a plastoquinone + 15-cis-phytoene = 9,9',15-tri-cis-zeta-carotene + 2 a plastoquinol [RHEA:30287]
Member: 9,9'-di-cis-zeta-carotene desaturase (EC 1.3.5.6). Genes: LOC113871335 (A0A8B8M691)
  9,9'-di-cis-zeta-carotene + 2 a quinone = 7,7',9,9'-tetra-cis-lycopene + 2 a quinol [RHEA:30955]
Member: prolycopene isomerase (EC 5.2.1.13). Genes: LOC113871011 (A0A8B8M659)
  7,7',9,9'-tetra-cis-lycopene = all-trans-lycopene [RHEA:30971]
